Organism: Myotis lucifugus. Proteins placed by automatic annotation (unreviewed entries).

Member: diphthine--ammonia ligase (EC 6.3.1.14). Genes: DPH6 (G1PF77)
  diphthine-[translation elongation factor 2] + NH4(+) + ATP = diphthamide-[translation elongation factor 2] + AMP + diphosphate + H(+) [RHEA:19753]
Member: 2-(3-amino-3-carboxypropyl)histidine synthase (EC 2.5.1.108). Genes: DPH1 (G1PG34), ENSMLUG00000029244.1 (G1Q6G6)
  L-histidyl-[translation elongation factor 2] + S-adenosyl-L-methionine = 2-[(3S)-amino-3-carboxypropyl]-L-histidyl-[translation elongation factor 2] + S-methyl-5'-thioadenosine + H(+) [RHEA:36783]
Member: diphthine methyl ester synthase (EC 2.1.1.314). Genes: DPH5 (G1PKZ6)
  2-[(3S)-amino-3-carboxypropyl]-L-histidyl-[translation elongation factor 2] + 4 S-adenosyl-L-methionine = diphthine methyl ester-[translation elongation factor 2] + 4 S-adenosyl-L-homocysteine + 3 H(+) [RHEA:42652]
Other members. Genes: DPH2 (G1PGE5)

Pathway: peptidyl-diphthamide biosynthesis (protein modification) in Myotis lucifugus.
